Organism: Mycolicibacterium aurum. Proteins placed by automatic annotation (unreviewed entries).

Sub-pathway: CoA from (R)-pantothenate
Step 1 of 5: pantothenate kinase (EC 2.7.1.33). Genes: coaX (NCTC10437_05120, A0A3S4RYA9), coaA (NCTC10437_04383, A0A3S4VRX1)
  (R)-pantothenate + ATP = (R)-4'-phosphopantothenate + ADP + H(+) [RHEA:16373]
Step 3 of 5: phosphopantothenoylcysteine decarboxylase (EC 4.1.1.36); phosphopantothenate--cysteine ligase (CTP) (EC 6.3.2.5). Genes: coaBC (NCTC10437_02510, A0A3S4SJE0)
  N-[(R)-4-phosphopantothenoyl]-L-cysteine + H(+) = (R)-4'-phosphopantetheine + CO2 [RHEA:16793]
  (R)-4'-phosphopantothenate + L-cysteine + CTP = N-[(R)-4-phosphopantothenoyl]-L-cysteine + CMP + diphosphate + H(+) [RHEA:19397]
Step 4 of 5: pantetheine-phosphate adenylyltransferase (EC 2.7.7.3). Genes: coaD (NCTC10437_02013, A0A3S4RQW7)
  (R)-4'-phosphopantetheine + ATP + H(+) = 3'-dephospho-CoA + diphosphate [RHEA:19801]
Step 5 of 5: dephospho-CoA kinase (EC 2.7.1.24). Genes: coaE (NCTC10437_03204, A0A448ITS7)
  3'-dephospho-CoA + ATP = ADP + CoA + H(+) [RHEA:18245]

Pathway: coenzyme A biosynthesis (cofactor biosynthesis) in Mycolicibacterium aurum.
